OSM
Organism: Sus scrofa

Receptors in cell-cell communication lists:
1. IL6ST: listed by ConnectomeDB2025; inferred from the human pair; PMID 10854424, 10997905, 16051226, 8999038
2. LIFR: listed by ConnectomeDB2025; inferred from the human pair; PMID 10854424, 10997905, 1536831, 1542794, 16051226
3. OSMR: listed by ConnectomeDB2025; inferred from the human pair; PMID 10997905, 8999038